Glycine, serine, alanine, and threonine metabolism in Buttiauxella ferragutiae ATCC 51602
Subsystem of EMBL GEMs Buttiauxella ferragutiae ATCC 51602, a genome-scale metabolic model of Buttiauxella ferragutiae ATCC 51602. It holds 3 reactions and 3 genes.
The model file names no subsystems; reactions are grouped by the subsystem or pathway that their identifiers have in BiGG, VMH, KEGG or MetaCyc, so a group may be only a fragment of its pathway.

- L-2-Amino-3-oxobutanoate + CoA => Acetyl-CoA + Glycine in the cytosol. Glycine C acetyltransferase  irreversible (EC 2.3.1.37), encoded by WP_064541769.1.
- L-Allo-threonine => Acetaldehyde + Glycine in the cytosol. L-allo-Threonine Aldolase (EC 4.1.2.5), encoded by WP_064544395.1 or WP_064548290.1.
- L-Threonine => Acetaldehyde + Glycine in the cytosol. Threonine aldolase (EC 4.1.2.5), encoded by WP_064544395.1 or WP_064548290.1.